# Glyoxylate and dicarboxylate metabolism - Brachyistius frenatus (kelp perch)
KEGG pathway bfre00630
Organism: Brachyistius frenatus (kelp perch) (Eukaryotes > Animals > Fishes > other Teleostei)
Derived from the reference map by orthology, which does not show that the pathway is active here.
Class: Metabolism > Carbohydrate metabolism

Propanoyl-CoA metabolism, propanoyl-CoA => succinyl-CoA (module M00741, complete in this genome):
1. Propanoyl-CoA => (S)-Methylmalonyl-CoA. ATP + Propanoyl-CoA + HCO3- <=> ADP + Orthophosphate + (S)-Methylmalonyl-CoA (R01859, EC 6.4.1.3). Catalysed by propionyl-CoA carboxylase alpha subunit: pcca (138635204); propionyl-CoA carboxylase beta subunit: pccb (138627944).
2. (S)-Methylmalonyl-CoA => (R)-Methylmalonyl-CoA. (R)-Methylmalonyl-CoA <=> (S)-Methylmalonyl-CoA (R02765, EC 5.1.99.1). Catalysed by methylmalonyl-CoA/ethylmalonyl-CoA epimerase: mcee (138620465).
3. (R)-Methylmalonyl-CoA <=> Succinyl-CoA (R00833, EC 5.4.99.2). Catalysed by methylmalonyl-CoA mutase: mmut (138630083).

Photorespiration (module M00532, partly present):
1. D-Ribulose 1,5-bisphosphate => 2-Phosphoglycolate + 3-Phospho-D-glycerate. Reaction R03140. No gene is listed for this step.
2. 2-Phosphoglycolate => Glycolate. 2-Phosphoglycolate + H2O <=> Glycolate + Orthophosphate (R01334, EC 3.1.3.18). Catalysed by phosphoglycolate phosphatase: pgp (138616794).
3. Glycolate + Oxygen <=> Glyoxylate + Hydrogen peroxide (R00475, EC 1.1.3.15). Catalysed by (S)-2-hydroxy-acid oxidase: hao1 (138627661), hao2 (138629584).
4. Hydrogen peroxide => Oxygen. 2 Hydrogen peroxide <=> Oxygen + 2 H2O (R00009, EC 1.11.1.6). Catalysed by catalase: cat (138619105).
5. From the product of step 3: Glyoxylate + L-Glutamate => 2-Oxoglutarate + Glycine. Glycine + 2-Oxoglutarate <=> Glyoxylate + L-Glutamate (R00372, EC 2.6.1.44). Catalysed by alanine-glyoxylate transaminase / (R)-3-amino-2-methylpropionate-pyruvate transaminase: 138628019; alanine-glyoxylate transaminase / serine-glyoxylate transaminase / serine-pyruvate transaminase: agxtb (138614255), agxta (138624100).
- Alternative to step 5: Glyoxylate => Glycine. L-Alanine + Glyoxylate <=> Pyruvate + Glycine (R00369, EC 2.6.1.44). Catalysed by alanine-glyoxylate transaminase / (R)-3-amino-2-methylpropionate-pyruvate transaminase: 138628019; alanine-glyoxylate transaminase / serine-glyoxylate transaminase / serine-pyruvate transaminase: agxtb, agxta.
6. Glycine => L-Serine. 5,10-Methylenetetrahydrofolate + Glycine + H2O <=> Tetrahydrofolate + L-Serine (R00945, EC 2.1.2.1). Catalysed by glycine hydroxymethyltransferase: shmt2 (138616594), 138618223, shmt1 (138622508).
7. L-Serine + Glyoxylate <=> Hydroxypyruvate + Glycine (R00588, EC 2.6.1.45). Catalysed by alanine-glyoxylate transaminase / serine-glyoxylate transaminase / serine-pyruvate transaminase: agxtb, agxta.
8. Hydroxypyruvate => D-Glycerate. D-Glycerate + NAD+ <=> Hydroxypyruvate + NADH + H+ (R01388, EC 1.1.1.81). Catalysed by glyoxylate/hydroxypyruvate reductase: grhprb (138620330), grhpra (138634430). Alternatively: D-Glycerate + NADP+ <=> Hydroxypyruvate + NADPH + H+ (R01392, EC 1.1.1.79, 1.1.1.81). Catalysed by glyoxylate/hydroxypyruvate reductase: grhprb, grhpra.
9. D-Glycerate => 3-Phospho-D-glycerate. Reaction R01514. No gene is listed for this step.
10. From the product of step 7: Glycine => Ammonia. Glycine + Tetrahydrofolate + NAD+ <=> 5,10-Methylenetetrahydrofolate + Ammonia + CO2 + NADH + H+ (R01221, EC 1.4.1.27). Catalysed by glycine cleavage system P protein (glycine dehydrogenase): gldc (138625531); dihydrolipoyl dehydrogenase: dldh (138630283); glycine cleavage system T protein (aminomethyltransferase): amt (138618257); glycine cleavage system H protein: gcshb (138617972), 138628265.

Glyoxylate cycle (module M00012, partly present):
1. Acetyl-CoA + Oxaloacetate <=> Citrate. Citrate + CoA <=> Acetyl-CoA + H2O + Oxaloacetate (R00351, EC 2.3.3.1). Catalysed by citrate synthase: cs (138624218).
2. Citrate <=> cis-Aconitate. Citrate <=> cis-Aconitate + H2O (R01325, EC 4.2.1.3). Catalysed by aconitate hydratase: 138622479, aco1 (138634097), aco2 (138634929).
3. cis-Aconitate <=> Isocitrate. Isocitrate <=> cis-Aconitate + H2O (R01900, EC 4.2.1.3). Catalysed by aconitate hydratase: 138622479, aco1, aco2.
4. Isocitrate => Glyoxylate. Reaction R00479. No gene is listed for this step.
5. Acetyl-CoA + Glyoxylate => (S)-Malate. Reaction R00472 or R00473 then R10612. No gene is listed for this step.
6. (S)-Malate <=> Oxaloacetate. (S)-Malate + NAD+ <=> Oxaloacetate + NADH + H+ (R00342, EC 1.1.1.37). Catalysed by malate dehydrogenase: mdh1ab (138634404), 138636698; malate dehydrogenase: mdh2 (138617825).

Further reactions:
- Acetyl-CoA => Acetoacetyl-CoA. 2 Acetyl-CoA <=> CoA + Acetoacetyl-CoA (R00238, EC 2.3.1.9). Catalysed by acetyl-CoA C-acetyltransferase: acat1 (138631610), acat2 (138633740).
- (2S)-Ethylmalonyl-CoA <=> (2R)-Ethylmalonyl-CoA (R09979, EC 5.1.99.1). Catalysed by methylmalonyl-CoA/ethylmalonyl-CoA epimerase: mcee.
- Glycolate <=> Glyoxylate. Glycolate + NADP+ <=> Glyoxylate + NADPH + H+ (R00465, EC 1.1.1.79). Catalysed by glyoxylate/hydroxypyruvate reductase: grhprb, grhpra.
- Hydroxypyruvate <=> 2-Hydroxy-3-oxopropanoate (R01394, EC 5.3.1.22). Catalysed by hydroxypyruvate isomerase: hyi (138632719).
- D-Glycerate => 2-Phospho-D-glycerate. D-Glycerate + ATP <=> 2-Phospho-D-glycerate + ADP (R08572, EC 2.7.1.165). Catalysed by glycerate 2-kinase: glyctk (138616479).
- Acetate => Acetyl-CoA. ATP + Acetate + CoA <=> AMP + Diphosphate + Acetyl-CoA (R00235, EC 6.2.1.1). Catalysed by acetyl-CoA synthetase: 138614298, acss2l (138617455), 138619833, acss2 (138636933).
- 4-Hydroxy-2-oxoglutarate <=> Pyruvate + Glyoxylate (R00470, EC 4.1.3.16). Catalysed by 4-hydroxy-2-oxoglutarate aldolase: hoga1 (138615706).
- N-Formylderivatives => Formate. L-Formylkynurenine + H2O <=> Formate + L-Kynurenine (R01959, EC 3.5.1.9). Catalysed by arylformamidase: afmid (138624668).

Modules complete in this genome:
- Propanoyl-CoA metabolism, propanoyl-CoA => succinyl-CoA (M00741)
- Glycine cleavage system (M00621)
